FMN biosynthesis in Venustampulla echinocandica

Class: Cofactor biosynthesis. Proteins placed by automatic annotation (unreviewed entries).

Sub-pathway: FMN from riboflavin (ATP route)
Step 1 of 1: riboflavin kinase (EC 2.7.1.26). Genes: BP5553_04429 (A0A370TN93)
  riboflavin + ATP = FMN + ADP + H(+) [RHEA:14357]
